A KEGG organism pathway
Organism: Corticium candelabrum (Eukaryotes > Animals > other Metazoa > Poriferans)
Derived from the reference map by orthology, which does not show that the pathway is active here.
Only part of this genome's gene assignments is listed here.

[Interactions and regulation (reference wiring, genes placed by orthology)]
  Phosphatidylinositol-3,4,5-trisphosphate activates 134184174 [PDPK1].
  134184174 [PDPK1] activates 134198116 [AKT]/134198121 [AKT]/134198640 [AKT] by phosphorylation.
  134198116 [AKT]/134198121 [AKT]/134198640 [AKT] inhibits 134183878 [TSC2] by phosphorylation.
  134183878 [TSC2] inhibits 134194851 [RHEB].
  134194851 [RHEB] activates the complex of 134183129 [DEPTOR] + 134182088 [MTOR] + 134184279 [MLST8].
  The complex of 134183129 [DEPTOR] + 134182088 [MTOR] + 134184279 [MLST8] activates 134186381 [IGBP1] and 134179844 [RPS6KB].
  The complex of 134183129 [DEPTOR] + 134182088 [MTOR] + 134184279 [MLST8] inhibits 134178579 [ULK2] and 134188473 [ATG13] by phosphorylation.
  134186381 [IGBP1] activates 134189868 [PPP2C].
  134189868 [PPP2C] inhibits 134178579 [ULK2] by dephosphorylation.
  134178579 [ULK2] activates 134179463 [ATG2], 134188473 [ATG13] and 134179359 [BECN] by phosphorylation.
  134178579 [ULK2] activates 134179823 [ATG14L].
  134178579 [ULK2] binds 134181341 [ATG101].
  134188473 [ATG13] activates 134192779 [ATG9], 134179823 [ATG14L] and 134183971 [VMP1].
  134188473 [ATG13] binds 134181341 [ATG101].
  134183971 [VMP1] activates 134179359 [BECN].
  134179359 [BECN] activates 134191866 [PIK3C3].
  134191866 [PIK3C3] activates 1-Phosphatidyl-D-myo-inositol by phosphorylation.
  134179823 [ATG14L] binds 134179359 [BECN].
  134179463 [ATG2] binds 134184184 [WIPI1_2].
  134184184 [WIPI1_2] activates 134196249 [ATG16L1].
  134186624 [RRAS2] indirectly activates 134184174 [PDPK1].
  134192601 [MAP2K1] activates 134197020 [ERK] by phosphorylation.
  134197020 [ERK] activates 134183878 [TSC2] by phosphorylation.
  134183129 [DEPTOR] inhibits 134182088 [MTOR].
  The complex of 134186106 [C9ORF72] + 134191151 [WDR41] activates 134178975 [RAB8A]/134188381 [RAB8A].
  134178975 [RAB8A]/134188381 [RAB8A] binds GDP.
  134186106 [C9ORF72] binds 134178579 [ULK2] and 134188473 [ATG13].
  134178975 [RAB8A]/134188381 [RAB8A] binds GTP.
  134178975 [RAB8A]/134188381 [RAB8A] activates 134190060 [SQSTM1].
  The complex of 134196260 [RRAGA_B] + 134197001 [RRAGC_D] activates the complex of 134183129 [DEPTOR] + 134182088 [MTOR] + 134184279 [MLST8].
  134184279 [MLST8] binds 134182088 [MTOR].
  134185539 [STK11] activates 134185607 [PRKAA] by phosphorylation.
  134185607 [PRKAA] activates 134183878 [TSC2] by phosphorylation.
  134180168 [CAMKK2] activates 134185607 [PRKAA] by phosphorylation.
  134186420 [MAP3K7] activates 134185607 [PRKAA] by phosphorylation.
  134185172 [PKA] inhibits 134185607 [PRKAA], 134178579 [ULK2] and 134188473 [ATG13] by phosphorylation.
  134195608 [ITPR1] inhibits 134179359 [BECN].
  134194935 [BCL2L1] inhibits 134179359 [BECN].
  134177901 [TP53INP2] activates 134183971 [VMP1].
  134193941 [STX17] activates 134179823 [ATG14L].
  134190709 [SH3GLB1] activates 134196920 [UVRAG] and 134192779 [ATG9].
  134196920 [UVRAG] indirectly inhibits 134179823 [ATG14L].
  134196920 [UVRAG] activates 134196476 [RUBCN] and 134179359 [BECN].
  134196476 [RUBCN] indirectly inhibits 134191866 [PIK3C3].
  134194918 [EIF2AK3] activates 134183061 [EIF2S1] by phosphorylation.
  134186386 [EIF2AK4] activates 134183061 [EIF2S1] by phosphorylation.
  134177257 [DAPK]/134177304 [DAPK] activates 134179359 [BECN] by phosphorylation.
  134182546 [PIK3R4] activates 134191866 [PIK3C3].
  134192563 [MTMR3_4] inhibits 1-Phosphatidyl-1D-myo-inositol 3-phosphate by dephosphorylation.
  1-Phosphatidyl-1D-myo-inositol 3-phosphate activates 134184184 [WIPI1_2] and 134179772 [ZFYVE1].
  134197035 [MTMR14] inhibits 1-Phosphatidyl-1D-myo-inositol 3-phosphate by dephosphorylation.
  134191870 [ATG7] activates 134184451 [ATG12].
  134184451 [ATG12] binds 134191118 [ATG5].
  134185724 [ATG10L] activates 134184451 [ATG12].
  134196249 [ATG16L1] binds the complex of 134191118 [ATG5] + 134184451 [ATG12].
  134189670 [RAB33B] activates 134196249 [ATG16L1].
  The complex of 134184451 [ATG12] + 134191118 [ATG5] + 134196249 [ATG16L1] activates 134196149 [ATG3].
  134190060 [SQSTM1] group (134190060 [SQSTM1], 134194769 [CALCOCO2], 134194526 [TAX1BP1], 134180612 [WDFY3]) binds 134176667 [RP-L40e]/134179355 [RP-S27Ae]/134178369 [UBB_C].
  134193941 [STX17] binds 134188493 [SNAP29].
  134195865 [YKT6] binds 134188493 [SNAP29].
  134194745 [EPG5] binds 134197121 [RAB7A].
  134181879 [PLEKHM1] binds 134197121 [RAB7A].
  134195569 [VPS11] group (134195569 [VPS11], 134194962 [VPS16], 134192316 [VPS18], 134182085 [VPS33A], 134198413 [VPS39], 134178817 [VPS41]) binds 134197121 [RAB7A].
  134194120 [GORASP] binds 134196500 [LAMP1_2].

[Genes]
  134191866: phosphatidylinositol 3-kinase [K00914; EC 2.7.1.137]
  134180116: cathepsin B-like [K01363; EC 3.4.22.1]
  134188608: cathepsin B-like CP3 [K01363; EC 3.4.22.1]
  134188904: uncharacterized protein LOC134188904 [K01363; EC 3.4.22.1]
  134195977: cathepsin B-like [K01363; EC 3.4.22.1]
  134176667: ubiquitin-large subunit ribosomal protein L40e [K02927]
  134179355: ubiquitin-small subunit ribosomal protein S27Ae [K02977]
  134183061: translation initiation factor 2 subunit 1 [K03237]
  134185172: protein kinase A [K04345; EC 2.7.11.11]
  134192601: mitogen-activated protein kinase kinase 1 [K04368; EC 2.7.12.2]
  134197020: mitogen-activated protein kinase 1-like [K04371; EC 2.7.11.24]
  134189868: serine/threonine-protein phosphatase 2A catalytic subunit [K04382; EC 3.1.3.16]
  134186420: mitogen-activated protein kinase kinase kinase 7 [K04427; EC 2.7.11.25]
  134198116: RAC serine/threonine-protein kinase-like isoform X1 [K04456; EC 2.7.11.1]
  134198121: RAC-alpha serine/threonine-protein kinase-like [K04456; EC 2.7.11.1]
  134198640: RAC serine/threonine-protein kinase-like [K04456; EC 2.7.11.1]
  134194935: apoptosis regulator BAX-like [K04570]
  134179844: ribosomal protein S6 kinase beta [K04688; EC 2.7.11.1]
  134195608: inositol 1,4,5-triphosphate receptor type 1 [K04958]
  134197233: TANK-binding kinase 1 [K05410; EC 2.7.11.10]
  134197426: novel protein kinase C delta type [K06068; EC 2.7.11.13]
  134184174: 3-phosphoinositide dependent protein kinase-1 [K06276; EC 2.7.11.1]
  134196500: lysosomal-associated membrane protein 1/2 [K06528]
  134185607: 5'-AMP-activated protein kinase, catalytic alpha subunit [K07198; EC 2.7.11.31]
  134182088: serine/threonine-protein kinase mTOR [K07203; EC 2.7.11.1]
  134183878: tuberous sclerosis 2 [K07207]
  134194851: Ras homolog enriched in brain [K07208]
  134185539: serine/threonine-protein kinase 11 [K07298; EC 2.7.11.1]
  134180168: calcium/calmodulin-dependent protein kinase kinase 2 [K07359; EC 2.7.11.17]
  134186624: Ras-related protein R-Ras2 [K07830]
  134197121: Ras-related protein Rab-7A [K07897; EC 3.6.5.2]
  134178975: uncharacterized protein LOC134178975 [K07901]
  134188381: ras-related protein Rab-8A-like isoform X1 [K07901]
  134189670: Ras-related protein Rab-33B [K07920]
  134184279: target of rapamycin complex subunit LST8 [K08266]
  134178579: serine/threonine-protein kinase ULK2 [K08269; EC 2.7.11.1]
  134188473: autophagy-related protein 13 [K08331]
  134182546: phosphoinositide-3-kinase, regulatory subunit 4 [K08333; EC 2.7.11.1]
  134179359: beclin [K08334]
  134184451: ubiquitin-like protein ATG12 [K08336]
  134191870: ubiquitin-like modifier-activating enzyme ATG7 [K08337]
  134191118: autophagy-related protein 5 [K08339]
  134196149: ubiquitin-like-conjugating enzyme ATG3 [K08343]
  134193941: syntaxin 17 [K08491]
  134188493: synaptosomal-associated protein 29 [K08509]
  134195865: synaptobrevin homolog YKT6 [K08516]
  134178369: polyubiquitin-like [K08770]
  134177257: uncharacterized protein LOC134177257 [K08803; EC 2.7.11.1]
  134177304: uncharacterized protein LOC134177304 [K08803; EC 2.7.11.1]
  134184904: serine/threonine-protein kinase/endoribonuclease IRE1 [K08852; EC 2.7.11.1, 3.1.26.-]
  134194918: eukaryotic translation initiation factor 2-alpha kinase 3 [K08860; EC 2.7.11.1]
  134190709: endophilin-B1 [K11248]
  134190060: sequestosome 1 [K14381]
  134196260: Ras-related GTP-binding protein A/B [K16185]
  134197001: Ras-related GTP-binding protein C/D [K16186]
  134186386: eIF-2-alpha kinase GCN2-like isoform X1 [K16196; EC 2.7.11.1]
  134179772: zinc finger FYVE domain-containing protein 1 [K17603]
  134186381: immunoglobulin-binding protein 1 [K17606]
  134185724: ubiquitin-like-conjugating enzyme ATG10 [K17888]
  134179823: beclin 1-associated autophagy-related key regulator [K17889]
  134196249: autophagy-related protein 16-1 [K17890]
  134179463: autophagy-related protein 2 [K17906]
  134192779: autophagy-related protein 9 [K17907]
  134184184: autophagy-related protein 18 [K17908]
  134192563: myotubularin-related protein 3/4 [K18082; EC 3.1.3.48, 3.1.3.64, 3.1.3.95]
  134197035: myotubularin-related protein 14 [K18086; EC 3.1.3.64, 3.1.3.95]
  134196476: run domain Beclin-1 interacting and cysteine-rich containing protein [K19330]
  134181341: autophagy-related protein 101 [K19730]
  134195569: vacuolar protein sorting-associated protein 11 [K20179]
  134194962: vacuolar protein sorting-associated protein 16 [K20180]
  134192316: vacuolar protein sorting-associated protein 18 [K20181]
  134182085: vacuolar protein sorting-associated protein 33A [K20182]
  134198413: Vam6/Vps39-like protein vacuolar protein sorting-associated protein 39 [K20183]
  134178817: vacuolar protein sorting-associated protein 41 [K20184]
  134183129: DEP domain-containing mTOR-interacting protein [K20402]
  134177901: tumor protein p53-inducible nuclear protein 2 [K21247]
  134183971: vacuole membrane protein 1 [K21248]
  134196920: UV radiation resistance-associated gene protein [K21249]
  134194526: Tax1-binding protein 1 [K21347]
  134194769: calcium-binding and coiled-coil domain-containing protein 2 [K21348]
  134180612: WD repeat and FYVE domain-containing protein 3 [K22262]
  134181879: pleckstrin homology domain-containing family M member 1 [K23282]
  134186106: guanine nucleotide exchange protein C9orf72 [K23609]
  134191151: WD repeat-containing protein 41 [K23610]
  134194745: ectopic P granules protein 5 [K23883]
  134194120: Golgi reassembly-stacking protein [K26797]

The pathway described above: Autophagy - animal - Corticium candelabrum
KEGG pathway cclm04140
Class: Cellular Processes > Transport and catabolism
